THBS1
Organism: Equus caballus

Ligands in cell-cell communication lists:
1. CD47: listed by ConnectomeDB2025; inferred from the human pair; PMID 32948210